EMBL GEMs Desulfovibrio zosterae DSM 11974: Central Metabolism
Organism: Desulfovibrio zosterae DSM 11974
3 reactions and 6 genes.
The model file names no subsystems; reactions are grouped by the subsystem or pathway that their identifiers have in BiGG, VMH, KEGG or MetaCyc, so a group may be only a fragment of its pathway.

1. Glycerol-3-phosphate dehydrogenase (FAD) (G3PD), EC 1.1.99.5
   Flavin adenine dinucleotide oxidized + Glycerol 3-phosphate → Dihydroxyacetone phosphate + Flavin adenine dinucleotide reduced  (cytosol)
   Genes: WP_027723288.1

2. Inositol 2-dehydrogenase (INS2D), EC 1.1.1.18
   Myo-Inositol + Nicotinamide adenine dinucleotide → H+ + Nicotinamide adenine dinucleotide - reduced + 2-Inosose  (cytosol)
   Genes: WP_027720772.1

3. 2-ketoglutarate ferredoxin oxidoreductase (OOR2r)
   2-Oxoglutarate + Coenzyme A + Ferredoxin (oxidized form 4:2) → CO2 + H+ + Succinyl-CoA + Ferredoxin (reduced form 4:2)  (cytosol)
   Genes: WP_027722285.1 and WP_027722286.1 and WP_027722287.1 and WP_035076017.1

Genes: WP_027723288.1, WP_027720772.1, WP_027722285.1, WP_027722286.1, WP_027722287.1, WP_035076017.1